L-cysteine biosynthesis in Pseudonocardia petroleophila

Class: Amino-acid biosynthesis. Proteins placed by automatic annotation (unreviewed entries).

Sub-pathway: L-cysteine from L-homocysteine and L-serine
Step 1 of 2: cystathionine beta-synthase (EC 4.2.1.22). Genes: H6H00_04060 (A0A7G7MK80)
  L-homocysteine + L-serine = L,L-cystathionine + H2O [RHEA:10112]
